AGORA2 Paeniclostridium sordellii JGS444: Pyrimidine synthesis
Organism: Paeniclostridium sordellii JGS444
22 reactions and 16 genes.
Reactions are grouped by the subsystem they have in other AGORA2 strains.

1. Carbamoyl-Phosphate Synthase (Glutamine-Hydrolysing), EC 6.3.5.5
   2 ATP + L-glutamine + H2O + Bicarbonate → 2 ADP + Carbamoyl phosphate + L-glutamate + 2 H+ + phosphate  (cytoplasm)
   Genes: Paeniclostridium_sordellii_JGS444__.RAST.CDS.3213 and Paeniclostridium_sordellii_JGS444__.RAST.CDS.3214

2. aspartate carbamoyltransferase, EC 2.1.3.2
   L-aspartate + Carbamoyl phosphate → N-Carbamoyl-L-aspartate + H+ + phosphate  (cytoplasm)
   Genes: Paeniclostridium_sordellii_JGS444__.RAST.CDS.3088

3. Dihydroorotase, EC 3.5.2.3
   (S)-dihydroorotate + H2O ⇌ N-Carbamoyl-L-aspartate + H+  (cytoplasm)
   Genes: Paeniclostridium_sordellii_JGS444__.RAST.CDS.3087

4. dihydoorotic acid dehydrogenase (quinone8), EC 1.3.5.2
   (S)-dihydroorotate + Ubiquinone-8 → Orotate + Ubiquinol-8  (cytoplasm)
   Genes: Paeniclostridium_sordellii_JGS444__.RAST.CDS.3086 and Paeniclostridium_sordellii_JGS444__.RAST.CDS.3085

5. Orotidine-5-phosphate pyrophosphate phosphoribosyltransferase, EC 2.4.2.10
   Orotate + 5-Phospho-alpha-D-ribose 1-diphosphate → Orotidine 5-phosphate + Diphosphate  (cytoplasm)
   Genes: Paeniclostridium_sordellii_JGS444__.RAST.CDS.3084

6. Orotidine-5-Phosphate Decarboxylase, EC 4.1.1.23
   H+ + Orotidine 5-phosphate → CO2 + UMP  (cytoplasm)
   Genes: Paeniclostridium_sordellii_JGS444__.RAST.CDS.3212

7. dihydroorotic acid (menaquinone-8), EC 1.3.5.2
   (S)-dihydroorotate + Menaquinone 8 → Menaquinol 8 + Orotate  (cytoplasm)
   Genes: Paeniclostridium_sordellii_JGS444__.RAST.CDS.3085 and Paeniclostridium_sordellii_JGS444__.RAST.CDS.3086

8. Uridine Kinase (ATP:Uridine), EC 2.7.1.213, 2.7.1.48
   ATP + Uridine → ADP + H+ + UMP  (cytoplasm)
   Genes: Paeniclostridium_sordellii_JGS444__.RAST.CDS.2464 or Paeniclostridium_sordellii_JGS444__.RAST.CDS.2974

9. cytidine kinase (dCTP:Cytidine), EC 2.7.1.48
   Cytidine + dCTP → CMP + dCDP + H+  (cytoplasm)
   Genes: Paeniclostridium_sordellii_JGS444__.RAST.CDS.2464

10. cytidine kinase (dUTP:Cytidine), EC 2.7.1.48
   Cytidine + dUTP → CMP + dUDP + H+  (cytoplasm)
   Genes: Paeniclostridium_sordellii_JGS444__.RAST.CDS.2464

11. cytidine kinase (dATP:Cytidine), EC 2.7.1.48
   Cytidine + dATP → CMP + dADP + H+  (cytoplasm)
   Genes: Paeniclostridium_sordellii_JGS444__.RAST.CDS.2464

12. cytidine kinase (dGTP:Cytidine), EC 2.7.1.48
   Cytidine + dGTP → CMP + dGDP + H+  (cytoplasm)
   Genes: Paeniclostridium_sordellii_JGS444__.RAST.CDS.2464

13. cytidine kinase (dTTP:Cytidine), EC 2.7.1.48
   Cytidine + dTTP → CMP + dTDP + H+  (cytoplasm)
   Genes: Paeniclostridium_sordellii_JGS444__.RAST.CDS.2464

14. uridine kinase (GTP:Uridine), EC 2.7.1.48
   GTP + Uridine → GDP + H+ + UMP  (cytoplasm)
   Genes: Paeniclostridium_sordellii_JGS444__.RAST.CDS.2464 or Paeniclostridium_sordellii_JGS444__.RAST.CDS.2974

15. uridine kinase (ITP:Uridine), EC 2.7.1.48
   ITP(3-) + Uridine → H+ + IDP(3-) + UMP  (cytoplasm)
   Genes: Paeniclostridium_sordellii_JGS444__.RAST.CDS.2464 or Paeniclostridium_sordellii_JGS444__.RAST.CDS.2974

16. uridine kinase (UTP:Uridine), EC 2.7.1.48
   Uridine + UTP → H+ + UDP + UMP  (cytoplasm)
   Genes: Paeniclostridium_sordellii_JGS444__.RAST.CDS.2464

17. uridine kinase (dCTP:Uridine), EC 2.7.1.48
   dCTP + Uridine → dCDP + H+ + UMP  (cytoplasm)
   Genes: Paeniclostridium_sordellii_JGS444__.RAST.CDS.2464

18. uridine kinase (dUTP:Uridine), EC 2.7.1.48
   dUTP + Uridine → dUDP + H+ + UMP  (cytoplasm)
   Genes: Paeniclostridium_sordellii_JGS444__.RAST.CDS.2464

19. uridine kinase (dATP:Uridine), EC 2.7.1.48
   dATP + Uridine → dADP + H+ + UMP  (cytoplasm)
   Genes: Paeniclostridium_sordellii_JGS444__.RAST.CDS.2464

20. uridine kinase (dGTP:Uridine), EC 2.7.1.48
   dGTP + Uridine → dGDP + H+ + UMP  (cytoplasm)
   Genes: Paeniclostridium_sordellii_JGS444__.RAST.CDS.2464

21. uridine kinase (dTTP:Uridine), EC 2.7.1.48
   dTTP + Uridine → dTDP + H+ + UMP  (cytoplasm)
   Genes: Paeniclostridium_sordellii_JGS444__.RAST.CDS.2464

22. yUMP synthetase, EC 4.2.1.70
   alpha-D-Ribose 5-phosphate + uracil ⇌ H2O + Pseudouridine 5-phosphate  (cytoplasm)
   Genes: (Paeniclostridium_sordellii_JGS444__.RAST.CDS.382 and (Paeniclostridium_sordellii_JGS444__.RAST.CDS.2226 or Paeniclostridium_sordellii_JGS444__.RAST.CDS.1903)) or unknown genes and Paeniclostridium_sordellii_JGS444__.RAST.CDS.2994 and Paeniclostridium_sordellii_JGS444__.RAST.CDS.2542 and Paeniclostridium_sordellii_JGS444__.RAST.CDS.1587 and unknown gene)